RNA biosynthesis > transcriptional regulation > Homeobox  transcription factor superfamily > transcription factor (zf-HD)
Trifolium pratense, MapMan bin assignment (PLAZA 5.0)

Identifier: 15.5.3.12
Parent bin: RNA biosynthesis > transcriptional regulation > Homeobox  transcription factor superfamily

Genes assigned to this bin (16):
- TPR.G11941
- TPR.G16613
- TPR.G17754
- TPR.G21376
- TPR.G21397
- TPR.G21417
- TPR.G24063
- TPR.G26052
- TPR.G29988
- TPR.G3133
- TPR.G31706
- TPR.G33587
- TPR.G5950
- TPR.G5974
- TPR.G8667
- TPR.G9258
